One subsystem of Path2Models BMID000000140999, a genome-scale metabolic model of Glaciecola sp. (strain 4H-3-7+YE-5): 13 reactions and 26 genes.
The model assigns no subsystems; reactions are grouped by the KEGG pathway of their KEGG reaction, so a group may be only a fragment of its pathway. Arrows are two-way because the pipeline did not curate directions.

1. O3-acetyl-L-serine:hydrogen-sulfide 2-amino-2-carboxyethyltransferase, EC 2.5.1.47, 2.5.1.49, 2.5.1.65, 4.2.99.8
   acetate + L-cysteine zwitterion <=> O-acetyl-L-serine zwitterion + hydrogen sulfide  (intracellular)
   Genes: Glaag_1869 or Glaag_2593 or MetaCyc_GH3Q_1920_MONOMER or MetaCyc_GH3Q_2655_MONOMER or MetaCyc_GH3Q_974_MONOMER
   KEGG R00897

2. acetyl-CoA:L-serine O-acetyltransferase, EC 2.3.1.30
   CoA + O-acetyl-L-serine zwitterion <=> acetyl-CoA(4-) + L-serine  (intracellular)
   Genes: Glaag_0207 or Glaag_3168 or MetaCyc_GH3Q_213_MONOMER or MetaCyc_GH3Q_3239_MONOMER
   KEGG R00586

3. hydrogen-sulfide:NADP+ oxidoreductase, EC 1.8.1.2, 1.8.2.2
   3 H2O + 3 NADP(+) + hydrogen sulfide <=> 3 H(+) + 3 NADPH + HSO(3)(-)  (intracellular)
   Genes: Glaag_0250 or Glaag_0251 or MetaCyc_GH3Q_256_MONOMER or MetaCyc_GH3Q_257_MONOMER
   KEGG R00858

4. adenosine 3',5'-bisphosphate,sulfite:oxidized-thioredoxin oxidoreductase (3'-phosphoadenosine-5'-phosphosulfate -forming), EC 1.8.4.8
   H(+) + thioredoxin disulfide + adenosine 3',5'-bisphosphate + HSO(3)(-) <=> thioredoxin + 3'-phosphoadenosine-5'-phosphosulfate  (intracellular)
   Genes: Glaag_0252 or MetaCyc_GH3Q_4399_MONOMER or MetaCyc_GH3Q_256_MONOMER or MetaCyc_GH3Q_258_MONOMER
   KEGG R02021

5. ATP:adenylylsulfate 3'-phosphotransferase, EC 2.7.1.25
   H(+) + 3'-phosphoadenosine-5'-phosphosulfate + ADP <=> adenosine 5'-phosphosulfate + ATP  (intracellular)
   Genes: Glaag_2682 or Glaag_2683 or Glaag_4170 or MetaCyc_GH3Q_2745_MONOMER
   KEGG R00509

6. ATP:sulfate adenylyltransferase, EC 2.7.7.4
   H(+) + ATP + sulfate <=> diphosphate(3-) + adenosine 5'-phosphosulfate  (intracellular)
   Genes: Glaag_2681 or Glaag_2684 or MetaCyc_GH3Q_2744_MONOMER or MetaCyc_GH3Q_2747_MONOMER
   KEGG R00529

7. 3'-Phospho-5'-adenylyl sulfate 3'-phosphohydrolase, EC 3.1.3.7
   H2O + 3'-phosphoadenosine-5'-phosphosulfate <=> adenosine 5'-phosphosulfate + phosphate  (intracellular)
   Genes: Glaag_2683 or Glaag_4170 or Glaag_2682
   KEGG R00508

8. ADP:sulfate adenylyltransferase, EC 2.7.7.5
   H(+) + sulfate + ADP <=> adenosine 5'-phosphosulfate + phosphate  (intracellular)
   Genes: Glaag_2681 or Glaag_2684
   KEGG R00530

9. Adenylylsulfate sulfohydrolase, EC 3.6.2.1
   H2O + adenosine 5'-phosphosulfate <=> 2 H(+) + AMP + sulfate  (intracellular)
   Genes: Glaag_2681 or Glaag_2684
   KEGG R00531

10. Hydrogen-sulfide:ferredoxin oxidoreductase, EC 1.8.7.1
   8 H(+) + 3 reduced ferredoxin + HSO(3)(-) <=> 3 oxidized ferredoxin + 3 H2O + hydrogen sulfide  (intracellular)
   Genes: Glaag_0250 or Glaag_0251 or MetaCyc_GH3Q_256_MONOMER
   KEGG R00859

11. hydrogen-sulfide:acceptor oxidoreductase, EC 1.8.99.1
   3 H2O + hydrogen sulfide + an oxidized electron acceptor <=> 6 H(+) + AH2 + HSO(3)(-)  (intracellular)
   Genes: Glaag_0250 or Glaag_0251 or MetaCyc_GH3Q_256_MONOMER
   KEGG R00861

12. thiosulfate:cyanide sulfurtranserase, EC 2.8.1.1
   H(+) + hydrogen cyanide + trioxidosulfanidosulfate(1-) <=> H(+) + isothiocyanic acid + HSO(3)(-)  (intracellular)
   Genes: MetaCyc_GH3Q_73_MONOMER
   KEGG R01931

13. Succinyl-CoA:L-homoserine O-succinyltransferase, EC 2.3.1.46
   CoA + O-succinyl-L-homoserinate(1-) <=> L-homoserine zwitterion + succinyl-CoA(5-)  (intracellular)
   Genes: Glaag_1307
   KEGG R01777

Subsystem: Sulfur metabolism